Organism: Conchiformibius steedae. Proteins placed by automatic annotation (unreviewed entries).

Sub-pathway: pyridoxine 5'-phosphate from D-erythrose 4-phosphate
Step 3 of 5: phosphoserine transaminase (EC 2.6.1.52). Genes: serC (EII21_09655, A0A3P2A2V3)
  4-(phosphooxy)-L-threonine + 2-oxoglutarate = (R)-3-hydroxy-2-oxo-4-phosphooxybutanoate + L-glutamate [RHEA:16573]
  O-phospho-L-serine + 2-oxoglutarate = 3-phosphooxypyruvate + L-glutamate [RHEA:14329]
Step 4 of 5: 4-hydroxythreonine-4-phosphate dehydrogenase (EC 1.1.1.262). Genes: pdxA (EII21_11035, A0A3P2A4X2)
  4-(phosphooxy)-L-threonine + NAD(+) = 3-amino-2-oxopropyl phosphate + CO2 + NADH [RHEA:32275]
Step 5 of 5: pyridoxine 5'-phosphate synthase (EC 2.6.99.2). Genes: pdxJ (EII21_01495, A0A3P2A8M3)
  3-amino-2-oxopropyl phosphate + 1-deoxy-D-xylulose 5-phosphate = pyridoxine 5'-phosphate + phosphate + 2 H2O + H(+) [RHEA:15265]

Pathway: pyridoxine 5'-phosphate biosynthesis (cofactor biosynthesis) in Conchiformibius steedae.
